LPS lipid A biosynthesis in Mucilaginibacter terrigena

Class: Bacterial outer membrane biogenesis. Proteins placed by automatic annotation (unreviewed entries).

Member: UDP-3-O-(3-hydroxymyristoyl)glucosamine N-acyltransferase (EC 2.3.1.191). Genes: lpxD (EWM62_12890, A0A4Q5LKJ8)
  a UDP-3-O-[(3R)-3-hydroxyacyl]-alpha-D-glucosamine + a (3R)-hydroxyacyl-[ACP] = a UDP-2-N,3-O-bis[(3R)-3-hydroxyacyl]-alpha-D-glucosamine + holo-[ACP] + H(+) [RHEA:53836]
